L-cysteine biosynthesis in Phytophthora megakarya

Class: Amino-acid biosynthesis. Proteins placed by automatic annotation (unreviewed entries).

Sub-pathway: L-cysteine from L-homocysteine and L-serine
Step 1 of 2: cystathionine beta-synthase (EC 4.2.1.22). Genes: PHMEG_00018104 (A0A225VUV8)
  L-homocysteine + L-serine = L,L-cystathionine + H2O [RHEA:10112]
